A KEGG organism pathway
Organism: Leptospira mayottensis (Prokaryotes > Bacteria > Spirochaetota > Leptospira)
Derived from the reference map by orthology, which does not show that the pathway is active here.

Reaction sequence 1:
1) Acetyl-CoA + Oxaloacetate <=> Citrate. Citrate + CoA <=> Acetyl-CoA + H2O + Oxaloacetate (R00351, EC 2.3.3.1). Catalysed by citrate synthase: DPV73_08110, gltA (DPV73_09830).
2) Citrate <=> Isocitrate. Citrate <=> cis-Aconitate + H2O (R01325, EC 4.2.1.3). Catalysed by aconitate hydratase: DPV73_19375. Then: Isocitrate <=> cis-Aconitate + H2O (R01900, EC 4.2.1.3). Catalysed by aconitate hydratase: DPV73_19375. Alternatively: Citrate <=> Isocitrate (R01324, EC 4.2.1.3). Catalysed by aconitate hydratase: DPV73_19375.
3) Isocitrate => 2-Oxoglutarate. Isocitrate + NADP+ <=> Oxalosuccinate + NADPH + H+ (R01899, EC 1.1.1.42). Catalysed by isocitrate dehydrogenase: DPV73_04355, DPV73_06685. Then: Oxalosuccinate <=> 2-Oxoglutarate + CO2 (R00268, EC 1.1.1.42). Catalysed by isocitrate dehydrogenase: DPV73_04355, DPV73_06685. Alternatively: Isocitrate + NADP+ <=> 2-Oxoglutarate + CO2 + NADPH + H+ (R00267, EC 1.1.1.42). Catalysed by isocitrate dehydrogenase: DPV73_04355, DPV73_06685.
4) 2-Oxoglutarate + Enzyme N6-(lipoyl)lysine => [Dihydrolipoyllysine-residue succinyltransferase] S-succinyldihydrolipoyllysine. 2-Oxoglutarate + Thiamin diphosphate <=> 3-Carboxy-1-hydroxypropyl-ThPP + CO2 (R00621, EC 1.2.4.2). Catalysed by 2-oxoglutarate dehydrogenase E1 component: DPV73_17135. Then: 3-Carboxy-1-hydroxypropyl-ThPP + Enzyme N6-(lipoyl)lysine <=> [Dihydrolipoyllysine-residue succinyltransferase] S-succinyldihydrolipoyllysine + Thiamin diphosphate (R03316, EC 1.2.4.2). Catalysed by 2-oxoglutarate dehydrogenase E1 component: DPV73_17135. Alternatively: 2-Oxoglutarate + Enzyme N6-(lipoyl)lysine <=> [Dihydrolipoyllysine-residue succinyltransferase] S-succinyldihydrolipoyllysine + CO2 (R01700, EC 1.2.4.2). Catalysed by 2-oxoglutarate dehydrogenase E1 component: DPV73_17135.
5) [Dihydrolipoyllysine-residue succinyltransferase] S-succinyldihydrolipoyllysine <=> Succinyl-CoA + Enzyme N6-(dihydrolipoyl)lysine. Succinyl-CoA + Enzyme N6-(dihydrolipoyl)lysine <=> CoA + [Dihydrolipoyllysine-residue succinyltransferase] S-succinyldihydrolipoyllysine (R02570, EC 2.3.1.61). Catalysed by 2-oxoglutarate dehydrogenase E2 component (dihydrolipoamide succinyltransferase): DPV73_17145.
6) Enzyme N6-(dihydrolipoyl)lysine <=> Enzyme N6-(lipoyl)lysine. Enzyme N6-(dihydrolipoyl)lysine + NAD+ <=> Enzyme N6-(lipoyl)lysine + NADH + H+ (R07618, EC 1.8.1.4). Catalysed by dihydrolipoyl dehydrogenase: lpdA (DPV73_11120), lpdA (DPV73_17140).
7) Succinyl-CoA <=> Succinate. ATP + Succinate + CoA <=> ADP + Orthophosphate + Succinyl-CoA (R00405, EC 6.2.1.5). Catalysed by succinyl-CoA synthetase alpha subunit: DPV73_00530; succinyl-CoA synthetase beta subunit: DPV73_00525.
8) Succinate <=> Fumarate. Quinone + Succinate <=> Hydroquinone + Fumarate (R02164, EC 1.3.5.1). Catalysed by succinate dehydrogenase flavoprotein subunit: DPV73_15290; succinate dehydrogenase iron-sulfur subunit: DPV73_15295; succinate dehydrogenase cytochrome b subunit: DPV73_15285.
9) Fumarate <=> (S)-Malate. (S)-Malate <=> Fumarate + H2O (R01082, EC 4.2.1.2). Catalysed by fumarate hydratase, class II: fumC (DPV73_04685).
10) (S)-Malate <=> Oxaloacetate. (S)-Malate + NAD+ <=> Oxaloacetate + NADH + H+ (R00342, EC 1.1.1.37). Catalysed by malate dehydrogenase: DPV73_13685.

Reaction sequence 2:
1) Pyruvate + Thiamin diphosphate => 2-(alpha-Hydroxyethyl)thiamine diphosphate. Pyruvate + Thiamin diphosphate <=> 2-(alpha-Hydroxyethyl)thiamine diphosphate + CO2 (R00014, EC 1.2.4.1). Catalysed by pyruvate dehydrogenase E1 component subunit alpha: pdhA (DPV73_13180); pyruvate dehydrogenase E1 component subunit beta: DPV73_13175.
2) 2-(alpha-Hydroxyethyl)thiamine diphosphate + Enzyme N6-(lipoyl)lysine <=> [Dihydrolipoyllysine-residue acetyltransferase] S-acetyldihydrolipoyllysine + Thiamin diphosphate (R03270, EC 1.2.4.1). Catalysed by pyruvate dehydrogenase E1 component subunit alpha: pdhA; pyruvate dehydrogenase E1 component subunit beta: DPV73_13175.
3) [Dihydrolipoyllysine-residue acetyltransferase] S-acetyldihydrolipoyllysine <=> Acetyl-CoA + Enzyme N6-(dihydrolipoyl)lysine. Acetyl-CoA + Enzyme N6-(dihydrolipoyl)lysine <=> CoA + [Dihydrolipoyllysine-residue acetyltransferase] S-acetyldihydrolipoyllysine (R02569, EC 2.3.1.12). Catalysed by pyruvate dehydrogenase E2 component (dihydrolipoyllysine-residue acetyltransferase): DPV73_13170.
Alternative to steps 1-3: Pyruvate => Acetyl-CoA. Pyruvate + CoA + NAD+ <=> Acetyl-CoA + CO2 + NADH + H+ (R00209, EC 1.2.1.104). Catalysed by pyruvate dehydrogenase E1 component subunit alpha: pdhA; pyruvate dehydrogenase E1 component subunit beta: DPV73_13175; dihydrolipoyl dehydrogenase: lpdA; pyruvate dehydrogenase E2 component (dihydrolipoyllysine-residue acetyltransferase): DPV73_13170.
4) Enzyme N6-(dihydrolipoyl)lysine <=> Enzyme N6-(lipoyl)lysine. Reaction R07618 (lpdA), as in step 6 of reaction sequence 1.

Further reactions:
Oxaloacetate => Phosphoenolpyruvate. ATP + Oxaloacetate <=> ADP + Phosphoenolpyruvate + CO2 (R00341, EC 4.1.1.49). Catalysed by phosphoenolpyruvate carboxykinase (ATP): pckA (DPV73_06745).

Compounds on the reference map, across all species:
Pyruvate; Acetyl-CoA; 2-Oxoglutarate; Oxaloacetate; Succinate; Thiamin diphosphate; Phosphoenolpyruvate; Succinyl-CoA; Fumarate; (S)-Malate; Citrate; Isocitrate; cis-Aconitate; 2-(alpha-Hydroxyethyl)thiamine diphosphate; Oxalosuccinate; 3-Carboxy-1-hydroxypropyl-ThPP; Enzyme N6-(lipoyl)lysine; Enzyme N6-(dihydrolipoyl)lysine; [Dihydrolipoyllysine-residue succinyltransferase] S-succinyldihydrolipoyllysine; [Dihydrolipoyllysine-residue acetyltransferase] S-acetyldihydrolipoyllysine

This pathway is Citrate cycle (TCA cycle) - Leptospira mayottensis.
KEGG pathway lmay00020
Class: Metabolism > Carbohydrate metabolism

The citrate cycle (TCA cycle, Krebs cycle) is an important aerobic pathway for the final steps of the oxidation of carbohydrates and fatty acids. The cycle starts with acetyl-CoA, the activated form of acetate, derived from glycolysis and pyruvate oxidation for carbohydrates and from beta oxidation of fatty acids. The two-carbon acetyl group in acetyl-CoA is transferred to the four-carbon compound of oxaloacetate to form the six-carbon compound of citrate. In a series of reactions two carbons in citrate are oxidized to CO2 and the reaction pathway supplies NADH for use in the oxidative phosphorylation and other metabolic processes. The pathway also supplies important precursor metabolites including 2-oxoglutarate. At the end of the cycle the remaining four-carbon part is transformed back to oxaloacetate. According to the genome sequence data, many organisms seem to lack genes for the full cycle, but contain genes for specific segments.

Modules complete in this genome:
Citrate cycle, first carbon oxidation, oxaloacetate => 2-oxoglutarate (M00010)
Citrate cycle, second carbon oxidation, 2-oxoglutarate => oxaloacetate (M00011)
Gluconeogenesis, oxaloacetate => fructose-6P (M00003)
Citrate cycle (TCA cycle, Krebs cycle) (M00009)
Pyruvate oxidation, pyruvate => acetyl-CoA (M00307)

Related pathways:
Glycolysis / Gluconeogenesis; Ascorbate and aldarate metabolism; Fatty acid biosynthesis; Fatty acid degradation; Oxidative phosphorylation; Arginine biosynthesis; Alanine, aspartate and glutamate metabolism; Valine, leucine and isoleucine degradation; Tyrosine metabolism; D-Amino acid metabolism; Glyoxylate and dicarboxylate metabolism
